Rhodococcus opacus 1CP
======================

Carbohydrate-active enzymes of this genome, by CAZy family (locus or protein name [GenBank protein]).
Taxonomy ID: 37919
Lineage: cellular organisms; Bacteria; Bacillati; Actinomycetota; Actinomycetes; Mycobacteriales; Nocardiaceae; Rhodococcus
Glycoside Hydrolases (GH) in 46 proteins; GlycosylTransferases (GT) in 63 proteins; Polysaccharide Lyases (PL) in 1 proteins; Carbohydrate Esterases (CE) in 8 proteins; Carbohydrate-Binding Modules (CBM) in 3 proteins

GH1
  R1CP_22895 [ANS29247.1]
GH3
  R1CP_07325 [ANS26186.1]
GH13
  R1CP_25065 (GlgE) [ANS29670.1]
  R1CP_04175 [ANS25572.1]
  R1CP_23045 (TreZ) (fragment) [ANS29277.1]
  R1CP_23020 (TreY) [ANS29272.1]
  R1CP_24775 [ANS29616.1]
  R1CP_11595 (TreS) [ANS27032.1]
  R1CP_02815 [ANS25308.1]
GH15
  R1CP_24200 [ANS29503.1]
  R1CP_05035 (fragment) [ANS25743.1]
  R1CP_03865 [ANS25510.1]
  R1CP_20090 [ANS28698.1]
GH23
  R1CP_40280 [ANS32636.1]
  R1CP_37810 [ANS32161.1]
GH25
  R1CP_35190 [ANS31644.1]
GH36
  R1CP_08825 [ANS26485.1]
GH42
  R1CP_08805 [ANS26481.1]
GH43
  R1CP_26440 [ANS29935.1]
  R1CP_08435 [ANS26407.1]
GH57
  R1CP_13720 [ANS27450.1]
GH63
  R1CP_35225 [ANS31651.1]
GH65
  R1CP_17865 (fragment) [ANS28259.1]
  R1CP_08315 [ANS26383.1]
GH76
  R1CP_09035 [ANS26527.1]
GH77
  R1CP_05540 (MalQ) [ANS25842.1]
GH88
  R1CP_35045 [ANS31617.1]
GH178
  R1CP_04705 [ANS25678.1]
GH183
  R1CP_29980 [ANS30624.1]
  R1CP_35620 [ANS31730.1]
  R1CP_25815 [ANS29815.1]
  R1CP_07370 [ANS26195.1]
  R1CP_22740 [ANS29216.1]
GHnc
  R1CP_10530 [ANS26819.1]
  R1CP_09740 (Rpfb1) [ANS26667.1]
  R1CP_06195 (RpF) [ANS25965.1]
  R1CP_13395 [ANS27387.1]
  R1CP_18735 [ANS28431.1]
  R1CP_11300 [ANS26973.1]
  R1CP_10145 [ANS26743.1]
  R1CP_13390 [ANS27386.1]
  R1CP_11305 [ANS26974.1]
  R1CP_10910 [ANS26895.1]
GT1
  R1CP_35180 [ANS31642.1]
  R1CP_05550 (OleD) [ANS25844.1]
  R1CP_14900 [ANS27684.1]
GT2
  R1CP_01955 [ANS25144.1]
  R1CP_12980 (WbbL) [ANS27304.1]
  R1CP_23255 [ANS29319.1]
  R1CP_18520 [ANS28388.1]
  R1CP_21870 [ANS29050.1]
  R1CP_08550 [ANS26430.1]
  R1CP_05150 [ANS25766.1]
  R1CP_01740 (Glft2) [ANS25101.1]
  R1CP_08545 [ANS26429.1]
  R1CP_09995 [ANS26715.1]
  R1CP_01985 (Glft1) [ANS25150.1]
  R1CP_01960 [ANS25145.1]
  R1CP_02685 [ANS25284.1]
  R1CP_11800 [ANS27070.1]
  R1CP_08355 [ANS26391.1]
GT4
  R1CP_08365 [ANS26393.1]
  R1CP_07280 [ANS26177.1]
  R1CP_08350 [ANS26390.1]
  R1CP_28285 [ANS30292.1]
  R1CP_33900 [ANS31395.1]
  R1CP_18265 [ANS28337.1]
  R1CP_10025 [ANS26721.1]
  R1CP_27675 (MgtA) [ANS30172.1]
  R1CP_11260 (GlgA) [ANS26965.1]
  R1CP_04695 [ANS25676.1]
  R1CP_01730 (PimC) [ANS25099.1]
  R1CP_13715 [ANS27449.1]
  R1CP_28085 (MshA) [ANS30252.1]
  R1CP_15520 (PimA) [ANS27800.1]
  R1CP_10015 [ANS26719.1]
  R1CP_23345 (PimB) [ANS29337.1]
GT4+GT4
  R1CP_10020 [ANS26720.1]
GT20
  trehalose-phosphate synthase (Otsa1) [ABF02160.1]
  trehalose-phosphate synthase (Otsa2) [ABF02161.1]
  R1CP_18255 (Otsa1) [ANS28335.1]
  R1CP_04955 (Otsa2) [ANS25728.1]
GT26
  R1CP_08540 [ANS26428.1]
GT28
  R1CP_23175 (MurG) [ANS29303.1]
GT35
  R1CP_25060 (GlgP) [ANS29669.1]
GT39
  R1CP_09695 (PmT) [ANS26658.1]
GT51
  R1CP_16860 [ANS28058.1]
  R1CP_03010 [ANS25343.1]
  R1CP_34555 (Pona1) [ANS31521.1]
  R1CP_34595 (Pona2) [ANS31529.1]
GT53
  R1CP_01810 (Embc1) [ANS25115.1]
  R1CP_01815 (Embc2) [ANS25116.1]
  R1CP_26570 (Embc3) [ANS29959.1]
GT81
  R1CP_11235 (GpgS) [ANS26960.1]
GT83
  R1CP_25925 (fragment) [ANS29837.1]
  R1CP_25930 (fragment) [ANS29838.1]
  R1CP_01965 [ANS25146.1]
GT85
  R1CP_01845 (AftA) [ANS25122.1]
GT87
  R1CP_10935 (PimE) [ANS26900.1]
  R1CP_04650 [ANS25667.1]
  R1CP_23305 [ANS29329.1]
GT89
  R1CP_01755 (AftB) [ANS25104.1]
GT119
  R1CP_23180 [ANS29304.1]
  R1CP_00165 (RodA) [ANS24794.1]
  R1CP_18985 [ANS28481.1]
GTnc
  R1CP_18450 [ANS28374.1]
PL12
  R1CP_10040 (fragment) [ANS26724.1]
CE1
  R1CP_01765 [ANS25106.1]
  R1CP_06180 (FbpC) [ANS25962.1]
  R1CP_01770 [ANS25107.1]
  R1CP_01760 [ANS25105.1]
CE4
  R1CP_04015 (Cda1) [ANS25540.1]
CE9
  R1CP_25585 [ANS29769.1]
CE14
  R1CP_10545 [ANS26822.1]
  R1CP_10965 (MshB) [ANS26906.1]
CBM48+GH13
  R1CP_13670 (Glgx1) [ANS27440.1]
  R1CP_25070 (GlgB) [ANS29671.1]
  R1CP_23015 (Glgx2) [ANS29271.1]